7,8-dihydroneopterin triphosphate biosynthesis in Eubacterium ruminantium

Class: Cofactor biosynthesis. Proteins placed by automatic annotation (unreviewed entries).

Sub-pathway: 7,8-dihydroneopterin triphosphate from GTP
Step 1 of 1: GTP cyclohydrolase I (EC 3.5.4.16). Genes: folE (SAMN02745110_02291, A0A1T4Q7U3)
  GTP + H2O = 7,8-dihydroneopterin 3'-triphosphate + formate + H(+) [RHEA:17473]
